GMP biosynthesis in Nocardia tenerifensis

Class: Purine metabolism. Proteins placed by automatic annotation (unreviewed entries).

Sub-pathway: GMP from XMP (L-Gln route)
Step 1 of 1: GMP synthase (glutamine-hydrolyzing) (EC 6.3.5.2). Genes: guaA (DFR70_103238, A0A318K4A8)
  XMP + L-glutamine + ATP + H2O = GMP + L-glutamate + AMP + diphosphate + 2 H(+) [RHEA:11680]
